One subsystem of EMBL GEMs Sulfuricella denitrificans skB26, a genome-scale metabolic model of Sulfuricella denitrificans skB26: 11 reactions and 10 genes.
The model file names no subsystems; reactions are grouped by the subsystem or pathway that their identifiers have in BiGG, VMH, KEGG or MetaCyc, so a group may be only a fragment of its pathway.

- NADP+ + Beta D glucose 6 phosphate -> 6-phospho-D-glucono-1,5-lactone + H+ + NADPH in the cytosol. Beta-D-Glucose-6-phosphate NADP+ 1-oxoreductase (EC 1.1.1.49), encoded by WP_009206042.1.
- D-Glucose 6-phosphate + NADP+ <-> 6-phospho-D-glucono-1,5-lactone + H+ + NADPH in the cytosol. Glucose 6-phosphate dehydrogenase (EC 1.1.1.49), encoded by WP_009206042.1 or WP_009206496.1.
- 6-phospho-D-glucono-1,5-lactone + H2O -> 6-Phospho-D-gluconate + H+ in the cytosol. 6-phosphogluconolactonase (EC 3.1.1.31), encoded by WP_009204934.1.
- 6-Phospho-D-gluconate + NADP+ -> CO2 + NADPH + D-Ribulose 5-phosphate in the cytosol. Phosphogluconate dehydrogenase (EC 1.1.1.44), encoded by WP_009206043.1.
- D-Ribulose 5-phosphate <-> D-Xylulose 5-phosphate in the cytosol. Ribulose 5-phosphate 3-epimerase (EC 5.1.3.1), encoded by WP_009207704.1.
- Alpha-D-Ribose 5-phosphate + D-Xylulose 5-phosphate <-> Glyceraldehyde 3-phosphate + Sedoheptulose 7-phosphate in the cytosol. Transketolase (EC 2.2.1.1), encoded by WP_009207396.1.
- Glyceraldehyde 3-phosphate + Sedoheptulose 7-phosphate <-> D-Erythrose 4-phosphate + D-Fructose 6-phosphate in the cytosol. Transaldolase (EC 2.2.1.2), encoded by WP_009206497.1.
- Sedoheptulose 1,7-bisphosphate <-> Dihydroxyacetone phosphate + D-Erythrose 4-phosphate in the cytosol. Sedoheptulose 1,7-bisphosphate D-glyceraldehyde-3-phosphate-lyase (EC 4.1.2.13), encoded by WP_009207392.1.
- D-Erythrose 4-phosphate + D-Xylulose 5-phosphate <-> D-Fructose 6-phosphate + Glyceraldehyde 3-phosphate in the cytosol. Transketolase (EC 2.2.1.1), encoded by WP_009207396.1.
- ATP + Sedoheptulose 7-phosphate -> ADP + H+ + Sedoheptulose 1,7-bisphosphate in the cytosol. Phosphofructokinase (s7p) (EC 2.7.1.11), encoded by WP_009204892.1.
- Alpha-D-Ribose 5-phosphate <-> D-Ribulose 5-phosphate in the cytosol. Ribose-5-phosphate isomerase (EC 5.3.1.6), encoded by WP_009206814.1.

Genes: WP_009207392.1, WP_009206042.1, WP_009206496.1, WP_009206043.1, WP_009204892.1, WP_009204934.1, WP_009207704.1, WP_009206814.1, WP_009206497.1, WP_009207396.1

Subsystem: Pentose phosphate pathway